Organism: Rattus norvegicus (translated from human by orthology)

Regulation collected from pathway and interaction resources:
A0A0G2JSI8 regulates transcription of [this gene product] [HTRIdb; PMID 20610535]
E2f4 regulates transcription of [this gene product] [HTRIdb; PMID 17531812]
Foxp3 regulates transcription of [this gene product] [HTRIdb; PMID 20554955]

Target: Ccn6
Identifier: D3ZDL5